A KEGG organism pathway
Organism: Perca fluviatilis (European perch) (Eukaryotes > Animals > Fishes > other Teleostei)
Genes are placed on KEGG's reference pathway by orthology. The organism may not use every step.
Only part of this genome's gene assignments is listed here.

[Reactions]
myo-Inositol + CDP-diacylglycerol => 1-Phosphatidyl-D-myo-inositol. CDP-diacylglycerol + myo-Inositol <=> CMP + 1-Phosphatidyl-D-myo-inositol (R01802, EC 2.7.8.11). Catalysed by CDP-diacylglycerol--inositol 3-phosphatidyltransferase: cdipt (120573838).
1-Phosphatidyl-D-myo-inositol => 1,2-Diacyl-sn-glycerol + Inositol 1-phosphate. 1-Phosphatidyl-D-myo-inositol + H2O <=> Inositol 1-phosphate + 1,2-Diacyl-sn-glycerol (R03332, EC 3.1.4.11). Catalysed by phosphatidylinositol phospholipase C, gamma-1: plcg1 (120558483), 120565179; phosphatidylinositol phospholipase C, gamma-2: plcg2 (120563966).
1,2-Diacyl-sn-glycerol => Phosphatidate. ATP + 1,2-Diacyl-sn-glycerol <=> ADP + Phosphatidate (R02240, EC 2.7.1.107). Catalysed by diacylglycerol kinase (ATP): 120544569, dgki (120553309), dgkab (120557936), dgkaa (120558949), dgke (120567594), dgkg (120569606), dgkh (120569886), si:dkey-172j4.3 (120572723).
1-Phosphatidyl-D-myo-inositol => 1-Phosphatidyl-1D-myo-inositol 4-phosphate. ATP + 1-Phosphatidyl-D-myo-inositol <=> ADP + 1-Phosphatidyl-1D-myo-inositol 4-phosphate (R03361, EC 2.7.1.67). Catalysed by phosphatidylinositol 4-kinase A: pi4kaa (120545485), pi4kab (120560100); phosphatidylinositol 4-kinase B: 120571432.
1-Phosphatidyl-1D-myo-inositol 4-phosphate => 1-Phosphatidyl-D-myo-inositol 4,5-bisphosphate. ATP + 1-Phosphatidyl-1D-myo-inositol 4-phosphate <=> ADP + 1-Phosphatidyl-D-myo-inositol 4,5-bisphosphate (R03469, EC 2.7.1.68). Catalysed by 1-phosphatidylinositol-4-phosphate 5-kinase: pip5k1ba (120545590), pip5k1bb (120560810), 120561789, pip5k1ca (120565153).
1-Phosphatidyl-D-myo-inositol 4,5-bisphosphate => D-myo-Inositol 1,4,5-trisphosphate + 1,2-Diacyl-sn-glycerol. 1-Phosphatidyl-D-myo-inositol 4,5-bisphosphate + H2O <=> D-myo-Inositol 1,4,5-trisphosphate + 1,2-Diacyl-sn-glycerol (R03435, EC 3.1.4.11). Catalysed by phosphatidylinositol phospholipase C, gamma-1: plcg1, 120565179; phosphatidylinositol phospholipase C, gamma-2: plcg2.
D-myo-Inositol 1,4,5-trisphosphate => 1D-myo-Inositol 1,3,4,5-tetrakisphosphate. ATP + D-myo-Inositol 1,4,5-trisphosphate <=> ADP + 1D-myo-Inositol 1,3,4,5-tetrakisphosphate (R03433, EC 2.7.1.127). Catalysed by 1D-myo-inositol-triphosphate 3-kinase: itpka (120549058).
1D-myo-Inositol 1,3,4-trisphosphate => 1D-myo-Inositol 1,3,4,6-tetrakisphosphate. ATP + 1D-myo-Inositol 1,3,4-trisphosphate <=> ADP + 1D-myo-Inositol 1,3,4,6-tetrakisphosphate (R03429, EC 2.7.1.159). Catalysed by inositol-1,3,4-trisphosphate 5/6-kinase / inositol-tetrakisphosphate 1-kinase: 120545128, itpk1b (120549907).
Phytic acid => 1-Diphosinositol pentakisphosphate. ATP + Phytic acid <=> ADP + 1-Diphosinositol pentakisphosphate (R05799, EC 2.7.4.24). Catalysed by inositol-hexakisphosphate/diphosphoinositol-pentakisphosphate 1-kinase: ppip5k1a (120555702), ppip5k1b (120564336).
1-Diphosinositol pentakisphosphate => 1D-myo-Inositol 1,5-bis(diphosphate) 2,3,4,6-tetrakisphosphate. ATP + 1-Diphosinositol pentakisphosphate <=> ADP + 1D-myo-Inositol 1,5-bis(diphosphate) 2,3,4,6-tetrakisphosphate (R10548, EC 2.7.4.21). Catalysed by inositol-hexakisphosphate 5-kinase: ip6k2b (120557238).
Phytic acid => 5-PP-InsP5. ATP + Phytic acid <=> ADP + 5-PP-InsP5 (R09087, EC 2.7.4.21). Catalysed by inositol-hexakisphosphate 5-kinase: ip6k2b.
5-PP-InsP5 => 1D-myo-Inositol 1,5-bis(diphosphate) 2,3,4,6-tetrakisphosphate. ATP + 5-PP-InsP5 <=> ADP + 1D-myo-Inositol 1,5-bis(diphosphate) 2,3,4,6-tetrakisphosphate (R08964, EC 2.7.4.24). Catalysed by inositol-hexakisphosphate/diphosphoinositol-pentakisphosphate 1-kinase: ppip5k1a, ppip5k1b.
1D-myo-Inositol 1,3,4-trisphosphate => D-myo-Inositol 1,3-bisphosphate. 1D-myo-Inositol 1,3,4-trisphosphate + H2O <=> D-myo-Inositol 1,3-bisphosphate + Orthophosphate (R10950, EC 3.1.3.66). Catalysed by inositol polyphosphate-4-phosphatase: 120554299, inpp4b (120568071), inpp4aa (120570431).
D-myo-Inositol 1,3-bisphosphate => Inositol 1-phosphate. D-myo-Inositol 1,3-bisphosphate + H2O <=> Inositol 1-phosphate + Orthophosphate (R03330, EC 3.1.3.64). Catalysed by myotubularin: mtm1 (120573569).
1-Phosphatidyl-D-myo-inositol 4,5-bisphosphate => 1-Phosphatidyl-1D-myo-inositol 4-phosphate. 1-Phosphatidyl-D-myo-inositol 4,5-bisphosphate + H2O <=> 1-Phosphatidyl-1D-myo-inositol 4-phosphate + Orthophosphate (R04404, EC 3.1.3.36). Catalysed by inositol polyphosphate 5-phosphatase INPP5B/F: inpp5b (120562698), ocrl (120566762); inositol polyphosphate 5-phosphatase INPP5E: inpp5e (120560901); synaptojanin: synj1 (120543558).
1-Phosphatidyl-1D-myo-inositol 4-phosphate => 1-Phosphatidyl-1D-myo-inositol 3,4-bisphosphate. ATP + 1-Phosphatidyl-1D-myo-inositol 4-phosphate <=> ADP + 1-Phosphatidyl-1D-myo-inositol 3,4-bisphosphate (R05795, EC 2.7.1.154). Catalysed by phosphatidylinositol-4-phosphate 3-kinase: pik3c2b (120557213), pik3c2a (120563759); phosphoinositide-3-kinase regulatory subunit alpha/beta/delta: pik3r1 (120545254), 120560844, pik3r3b (120565166), 120567646, pik3r2 (120568184).
1-Phosphatidyl-1D-myo-inositol 3,4-bisphosphate => 1-Phosphatidyl-1D-myo-inositol 3-phosphate. D-myo-Inositol 3,4-bisphosphate + H2O <=> 1D-myo-Inositol 3-phosphate + Orthophosphate (R04372, EC 3.1.3.66). Catalysed by inositol polyphosphate-4-phosphatase: 120554299, inpp4b, inpp4aa.
1-Phosphatidyl-1D-myo-inositol 3-phosphate => 1-Phosphatidyl-D-myo-inositol. 1-Phosphatidyl-1D-myo-inositol 3-phosphate + H2O <=> 1-Phosphatidyl-D-myo-inositol + Orthophosphate (R03363, EC 3.1.3.64, 3.1.3.67). Catalysed by myotubularin: mtm1; phosphatidylinositol-3,4,5-trisphosphate 3-phosphatase and dual-specificity protein phosphatase PTEN: ptena (120547673), ptenb (120551398).
1-Phosphatidyl-D-myo-inositol => 1-Phosphatidyl-1D-myo-inositol 3-phosphate. ATP + 1-Phosphatidyl-D-myo-inositol <=> ADP + 1-Phosphatidyl-1D-myo-inositol 3-phosphate (R03362, EC 2.7.1.137, 2.7.1.154). Catalysed by phosphatidylinositol 3-kinase: pik3c3 (120573512); phosphatidylinositol-4-phosphate 3-kinase: pik3c2b, pik3c2a; phosphoinositide-3-kinase regulatory subunit alpha/beta/delta: pik3r1, 120560844, pik3r3b, 120567646, pik3r2.
1-Phosphatidyl-1D-myo-inositol 3-phosphate => 1-Phosphatidyl-1D-myo-inositol 3,5-bisphosphate. ATP + 1-Phosphatidyl-1D-myo-inositol 3-phosphate <=> ADP + 1-Phosphatidyl-1D-myo-inositol 3,5-bisphosphate (R05802, EC 2.7.1.150). Catalysed by 1-phosphatidylinositol-3-phosphate 5-kinase: pikfyve (120569919).
1-Phosphatidyl-1D-myo-inositol 3,5-bisphosphate => 1-Phosphatidyl-1D-myo-inositol 5-phosphate. 1-Phosphatidyl-1D-myo-inositol 3,5-bisphosphate + H2O <=> 1-Phosphatidyl-1D-myo-inositol 5-phosphate + Orthophosphate (R10928, EC 3.1.3.95). Catalysed by myotubularin: mtm1; myotubularin-related protein 1/2: mtmr2 (120544030), mtmr1a (120573570); myotubularin-related protein 14: mtmr14 (120557816).
1-Phosphatidyl-1D-myo-inositol 5-phosphate => 1-Phosphatidyl-D-myo-inositol 4,5-bisphosphate. ATP + 1-Phosphatidyl-1D-myo-inositol 5-phosphate <=> ADP + 1-Phosphatidyl-D-myo-inositol 4,5-bisphosphate (R05803, EC 2.7.1.149). Catalysed by 1-phosphatidylinositol-5-phosphate 4-kinase: pip4k2aa (120552192), 120557244, pip4k2ca (120558971), 120569375.
1-Phosphatidyl-D-myo-inositol 4,5-bisphosphate => Phosphatidylinositol-3,4,5-trisphosphate. ATP + 1-Phosphatidyl-D-myo-inositol 4,5-bisphosphate <=> ADP + Phosphatidylinositol-3,4,5-trisphosphate (R04545, EC 2.7.1.153). Catalysed by phosphoinositide-3-kinase regulatory subunit alpha/beta/delta: pik3r1, 120560844, pik3r3b, 120567646, pik3r2.
Phosphatidylinositol-3,4,5-trisphosphate => 1-Phosphatidyl-D-myo-inositol 4,5-bisphosphate. Phosphatidylinositol-3,4,5-trisphosphate + H2O <=> 1-Phosphatidyl-D-myo-inositol 4,5-bisphosphate + Orthophosphate (R04513, EC 3.1.3.67). Catalysed by phosphatidylinositol-3,4,5-trisphosphate 3-phosphatase and dual-specificity protein phosphatase PTEN: ptena, ptenb.
1-Phosphatidyl-D-myo-inositol 4,5-bisphosphate => 1-Phosphatidyl-1D-myo-inositol 5-phosphate. 1-Phosphatidyl-D-myo-inositol 4,5-bisphosphate + H2O <=> 1-Phosphatidyl-1D-myo-inositol 5-phosphate + Orthophosphate (R08981, EC 3.1.3.78). Catalysed by phosphatidylinositol-4,5-bisphosphate 4-phosphatase: pip4p1a (120567693), pip4p2 (120571933), 120573593.
Phosphatidylinositol-3,4,5-trisphosphate => 1-Phosphatidyl-1D-myo-inositol 3,4-bisphosphate. Phosphatidylinositol-3,4,5-trisphosphate + H2O <=> 1-Phosphatidyl-1D-myo-inositol 3,4-bisphosphate + Orthophosphate (R09827, EC 3.1.3.36, 3.1.3.86). Catalysed by inositol polyphosphate 5-phosphatase INPP5B/F: inpp5b, ocrl; phosphatidylinositol-3,4,5-trisphosphate 5-phosphatase 2: inppl1a (120550837), inppl1b (120566645); inositol polyphosphate 5-phosphatase INPP5E: inpp5e; synaptojanin: synj1.
1-Phosphatidyl-1D-myo-inositol 3,4-bisphosphate => 1-Phosphatidyl-1D-myo-inositol 4-phosphate. 1-Phosphatidyl-1D-myo-inositol 3,4-bisphosphate + H2O <=> 1-Phosphatidyl-1D-myo-inositol 4-phosphate + Orthophosphate (R06875, EC 3.1.3.64). Catalysed by myotubularin: mtm1.
1-Phosphatidyl-1D-myo-inositol 4-phosphate => 1,2-Diacyl-sn-glycerol + 1D-myo-Inositol 1,4-bisphosphate. 1-Phosphatidyl-1D-myo-inositol 4-phosphate + H2O <=> 1D-myo-Inositol 1,4-bisphosphate + 1,2-Diacyl-sn-glycerol (R10952, EC 3.1.4.11). Catalysed by phosphatidylinositol phospholipase C, gamma-1: plcg1, 120565179; phosphatidylinositol phospholipase C, gamma-2: plcg2.
1-Phosphatidyl-1D-myo-inositol 4-phosphate => 1-Phosphatidyl-D-myo-inositol. 1-Phosphatidyl-1D-myo-inositol 4-phosphate + H2O <=> 1-Phosphatidyl-D-myo-inositol + Orthophosphate (R11680, EC 3.1.3.-). Catalysed by phosphatidylinositol 4-phosphatase: 120563115, sacm1la (120571261); phosphatidylinositol 4-phosphatase: inpp5f (120548363).
1-Phosphatidyl-D-myo-inositol => 1-Phosphatidyl-1D-myo-inositol 5-phosphate. ATP + 1-Phosphatidyl-D-myo-inositol <=> ADP + 1-Phosphatidyl-1D-myo-inositol 5-phosphate (R10951, EC 2.7.1.150). Catalysed by 1-phosphatidylinositol-3-phosphate 5-kinase: pikfyve.

[Other genes on the map]
120546716: calmodulin [K02183]
calm3a (120547221): calmodulin [K02183]
calm2a (120548115): calmodulin [K02183]
calm1a (120549900): calmodulin [K02183]
calml4a (120555729): calmodulin [K02183]
si:ch211-161c3.5 (120557547): calmodulin [K02183]
calml4b (120564584): calmodulin [K02183]
prkcaa (120567292): classical protein kinase C alpha type [K02677; EC 2.7.11.13]
si:ch73-374l24.1 (120574717): classical protein kinase C alpha type [K02677; EC 2.7.11.13]
itpr1b (120556867): inositol 1,4,5-triphosphate receptor type 1 [K04958]
120557980: inositol 1,4,5-triphosphate receptor type 1 [K04958]
itpr2 (120564526): inositol 1,4,5-triphosphate receptor type 2 [K04959]
bpnt2 (120567808): Golgi-resident PAP phosphatase [K15759; EC 3.1.3.7]
prkcg (120562986): classical protein kinase C gamma type [K19663; EC 2.7.11.13]

This pathway is Phosphatidylinositol signaling system - Perca fluviatilis (European perch).
KEGG pathway pflt04070
Class: Environmental Information Processing > Signal transduction
